Organism: Tuber melanosporum Mel28. Proteins placed by automatic annotation (unreviewed entries).

Sub-pathway: dimethylallyl diphosphate from isopentenyl diphosphate
Step 1 of 1: isopentenyl-diphosphate Delta-isomerase (EC 5.3.3.2). Genes: GSTUM_00006247001 (D5GDS3)
  isopentenyl diphosphate = dimethylallyl diphosphate [RHEA:23284]

Pathway: dimethylallyl diphosphate biosynthesis (isoprenoid biosynthesis) in Tuber melanosporum Mel28.
